FAD biosynthesis in Blautia argi

Class: Cofactor biosynthesis. Proteins placed by automatic annotation (unreviewed entries).

Sub-pathway: FAD from FMN
Step 1 of 1: FAD synthase (EC 2.7.7.2); riboflavin kinase (EC 2.7.1.26). Genes: DQQ01_05610 (A0A2Z4UA81)
  FMN + ATP + H(+) = FAD + diphosphate [RHEA:17237]
  riboflavin + ATP = FMN + ADP + H(+) [RHEA:14357]
